One subsystem of KBase model GCF_000725365.1, a genome-scale metabolic model of Terribacillus saccharophilus: 13 reactions and 9 genes.
The model file names no subsystems; reactions are grouped by the subsystem or pathway that their identifiers have in BiGG, VMH, KEGG or MetaCyc, so a group may be only a fragment of its pathway.

reaction | equation | compartment | EC | gene rule | PMID
dimethyallyl diphosphate:NADP+ oxidoreductase | NADPH + H+ + 1-Hydroxy-2-methyl-2-butenyl 4-diphosphate → H2O + NADP + DMAPP | cytosol | 1.17.1.2 | GZ22_RS08975 | -
Isopentenyl-diphosphate delta3-delta2-isomerase | Isopentenyldiphosphate ⇌ DMAPP | cytosol | 5.3.3.2 | fni | -
Dimethylallyl-diphosphate:isopentenyl-diphosphate | Isopentenyldiphosphate + DMAPP → PPi + H+ + Geranyldiphosphate | cytosol | 2.5.1.1 | GZ22_RS08595 | -
Geranyl-diphosphate:isopentenyl-diphosphate geranyltrans-transferase | Isopentenyldiphosphate + Geranyldiphosphate → PPi + H+ + Farnesyldiphosphate | cytosol | 2.5.1.10 | GZ22_RS08595 | -
trans,trans-Farnesyl-diphosphate:isopentenyl-diphosphate farnesyltranstransferase | Isopentenyldiphosphate + Farnesyldiphosphate → PPi + H+ + Geranylgeranyl diphosphate | cytosol | 2.5.1.29 | hepT | -
Undecaprenyl diphosphate synthase | 8 Isopentenyldiphosphate + Farnesyldiphosphate ⇌ 8 PPi + 8 H+ + Bactoprenyl diphosphate | cytosol | 2.5.1.31 | GZ22_RS06725 | -
1-Deoxy-D-xylulose-5-phosphate isomeroreductase | NADP + 2-C-methyl-D-erythritol4-phosphate ⇌ NADPH + H+ + 1-deoxy-D-xylulose5-phosphate | cytosol | 1.1.1.267 | GZ22_RS06735 | -
1-hydroxy-2-methyl-2-(E)-butenyl 4-diphosphate reductase (dmpp) | NADH + H+ + 1-Hydroxy-2-methyl-2-butenyl 4-diphosphate → H2O + NAD + DMAPP | cytosol | 1.17.1.2 | GZ22_RS08975 | -
isopentenyl-diphosphate:NAD+ oxidoreductase | NADH + H+ + 1-Hydroxy-2-methyl-2-butenyl 4-diphosphate → H2O + NAD + Isopentenyldiphosphate | cytosol | 1.17.1.2 | GZ22_RS08975 | -
CTP: 2-C-Methyl-D-erythritol 4-phosphate cytidylyltransferase | CTP + 2-C-methyl-D-erythritol4-phosphate ⇌ PPi + 4--cytidine5-diphospho-2-C-methyl-D-erythritol | cytosol | 2.7.7.60 | ispD | -
ATP:4-(Cytidine 5'-diphospho)-2-C-methyl-D-erythritol 2-phosphotransferase | ATP + 4--cytidine5-diphospho-2-C-methyl-D-erythritol ⇌ ADP + H+ + 2-phospho-4--cytidine5-diphospho-2-C-methyl-D-erythritol | cytosol | 2.7.1.148 | ispE | -
2-Phospho-4-(cytidine 5'-diphospho)-2-C-methyl-D-erythritol CMP-lyase (cyclizing) | 2-phospho-4--cytidine5-diphospho-2-C-methyl-D-erythritol ⇌ CMP + 2-C-methyl-D-erythritol2-4-cyclodiphosphate | cytosol | 4.6.1.12 | ispF | -
isopentenyl-diphosphate:NAD(P)+ oxidoreductase | NADPH + H+ + 1-Hydroxy-2-methyl-2-butenyl 4-diphosphate → H2O + NADP + Isopentenyldiphosphate | cytosol | 1.17.1.2 | GZ22_RS08975 | -

Genes: GZ22_RS08975, hepT, GZ22_RS06735, fni, ispF, ispE, ispD, GZ22_RS08595, GZ22_RS06725

Subsystem: Terpenoid backbone biosynthesis